Organism: Utricularia gibba
Source: MapMan bin assignment (PLAZA 5.0)

NAC heterodimer (6):
unitig_21.g20675, unitig_52.g17702, unitig_699.g19571, unitig_736.g22681, unitig_744.g24168, unitig_899.g14692

Subgroup 2 (1):
unitig_748.g8703

Subgroup 3 (3):
unitig_8.g3025, unitig_8.g3024, unitig_22.g6247

MapMan bin: Protein homeostasis > protein quality control > ribosome-associated chaperone activities
Identifier: 19.1.2
Parent bin: Protein homeostasis > protein quality control
Child terms with annotated genes: Protein homeostasis > protein quality control > ribosome-associated chaperone activities > NAC chaperone heterodimer (6); Protein homeostasis > protein quality control > ribosome-associated chaperone activities > co-chaperone (Jjj1) (1); Protein homeostasis > protein quality control > ribosome-associated chaperone activities > co-chaperone (ZRF) (3)
